Organism: Sorghum bicolor
Source: MapMan bin assignment (PLAZA 5.0)

Genes assigned to this bin (3):
- LOC8066781 (sorting nexin 2B)
- LOC8076990 (protein RETICULATA-RELATED 5, chloroplastic)
- Sobic.003G341400

MapMan bin: Vesicle trafficking > endocytic trafficking > Retromer-mediated protein recycling > regulatory factor (SNX2)
Identifier: 22.4.2.3
Parent bin: Vesicle trafficking > endocytic trafficking > Retromer-mediated protein recycling
